# Caprolactam degradation - Mycolicibacterium insubricum
KEGG pathway mij00930
Organism: Mycolicibacterium insubricum (Prokaryotes > Bacteria > Actinomycetota > Mycolicibacterium)
Derived from the reference map by orthology, which does not show that the pathway is active here.
Class: Metabolism > Xenobiotics biodegradation and metabolism

## Reactions
Cyclohexanone => epsilon-Caprolactone. Cyclohexanone + Oxygen + NADPH + H+ <=> epsilon-Caprolactone + NADP+ + H2O (R02231, EC 1.14.13.22). Catalysed by cyclohexanone monooxygenase: MINS_06910.
Adipyl-CoA => 5-Carboxy-2-pentenoyl-CoA. Adipyl-CoA + FAD <=> 5-Carboxy-2-pentenoyl-CoA + FADH2 (R06943, EC 1.3.99.-). Catalysed by acyl-CoA dehydrogenase: MINS_42310.
5-Carboxy-2-pentenoyl-CoA => (3S)-3-Hydroxyadipyl-CoA. 5-Carboxy-2-pentenoyl-CoA + H2O <=> (3S)-3-Hydroxyadipyl-CoA (R06942, EC 4.2.1.17). Catalysed by enoyl-CoA hydratase: echA17 (MINS_19340), MINS_24510, MINS_34410, MINS_38870; 3-hydroxyacyl-CoA dehydrogenase / enoyl-CoA hydratase / 3-hydroxybutyryl-CoA epimerase: MINS_40870.
(3S)-3-Hydroxyadipyl-CoA => 3-Oxoadipyl-CoA. (3S)-3-Hydroxyadipyl-CoA + NAD+ <=> 3-Oxoadipyl-CoA + NADH + H+ (R06941, EC 1.1.1.157, 1.1.1.35). Catalysed by 3-hydroxyacyl-CoA dehydrogenase: MINS_39920; 3-hydroxyacyl-CoA dehydrogenase / enoyl-CoA hydratase / 3-hydroxybutyryl-CoA epimerase: MINS_40870.
Cyclohexane => Cyclohexanol. Cyclohexane + Oxygen + NADH + H+ <=> Cyclohexanol + NAD+ + H2O (R06945, EC 1.14.15.3). Catalysed by alkane 1-monooxygenase: MINS_16060.
